# Glutathione metabolism - Qingshengfaniella alkalisoli
KEGG pathway lit00480
Organism: Qingshengfaniella alkalisoli (Prokaryotes > Bacteria > Alphaproteobacteria > Qingshengfaniella)
The steps and any description are KEGG's general ones. This genome's genes are matched to them by orthology.
Only part of this genome's gene assignments is listed here.
Class: Metabolism > Metabolism of other amino acids

Reactions:
- gamma-L-Glutamyl-L-cysteine => Glutathione. ATP + gamma-L-Glutamyl-L-cysteine + Glycine <=> ADP + Orthophosphate + Glutathione (R00497, EC 6.3.2.3). Catalysed by glutathione synthase: gshB (FPZ52_08560).
- NADPH + Glutathione disulfide => NADP+ + Glutathione. 2 Glutathione + NADP+ <=> Glutathione disulfide + NADPH + H+ (R00115, EC 1.8.1.7). Catalysed by glutathione reductase (NADPH): gor (FPZ52_08085).
- Cys-Gly => Glycine + L-Cysteine. Cys-Gly + H2O <=> L-Cysteine + Glycine (R00899, EC 3.4.11.2). Catalysed by aminopeptidase N: pepN (FPZ52_07175).
- RX + Glutathione => R-S-Glutathione. RX + Glutathione <=> Halide + R-S-Glutathione (R03522, EC 2.5.1.18). Catalysed by glutathione S-transferase: gstA (FPZ52_16850).
- R-S-Cysteinylglycine => S-Substituted L-cysteine + Glycine. R-S-Cysteinylglycine + H2O <=> S-Substituted L-cysteine + Glycine (R04951, EC 3.4.11.2). Catalysed by aminopeptidase N: pepN.
- NADP+ => NADPH. Isocitrate + NADP+ <=> 2-Oxoglutarate + CO2 + NADPH + H+ (R00267, EC 1.1.1.42). Catalysed by isocitrate dehydrogenase: FPZ52_05990.
- NADP+ => NADPH. beta-D-Glucose 6-phosphate + NADP+ <=> D-Glucono-1,5-lactone 6-phosphate + NADPH + H+ (R02736, EC 1.1.1.363, 1.1.1.49). Catalysed by glucose-6-phosphate 1-dehydrogenase: zwf (FPZ52_03540).
